7-cyano-7-deazaguanine biosynthesis in Burkholderia mayonis

Class: Purine metabolism. Proteins placed by automatic annotation (unreviewed entries).

Member: 6-carboxytetrahydropterin synthase (EC 4.1.2.50). Genes: WS70_16765 (A0A1B4FHY4)
  7,8-dihydroneopterin 3'-triphosphate + H2O = 6-carboxy-5,6,7,8-tetrahydropterin + triphosphate + acetaldehyde + 2 H(+) [RHEA:27966]
Member: 7-carboxy-7-deazaguanine synthase (EC 4.3.99.3). Genes: queE (WS70_16770, A0A1B4FI12)
  6-carboxy-5,6,7,8-tetrahydropterin + H(+) = 7-carboxy-7-carbaguanine + NH4(+) [RHEA:27974]
Member: 7-cyano-7-deazaguanine synthase (EC 6.3.4.20). Genes: queC (WS70_16775, A0A1B4FHV7)
  7-carboxy-7-carbaguanine + NH4(+) + 2 ATP = 7-cyano-7-carbaguanine + 2 AMP + 2 diphosphate + 2 H(+) [RHEA:27982]
